Pathway: Valine, leucine and isoleucine biosynthesis - Microbacterium sediminis
KEGG pathway msed00290
Organism: Microbacterium sediminis (Prokaryotes > Bacteria > Actinomycetota > Microbacterium)
The steps and any description are KEGG's general ones. This genome's genes are matched to them by orthology.
Class: Metabolism > Amino acid metabolism

Valine/isoleucine biosynthesis, pyruvate => valine / 2-oxobutanoate => isoleucine (module M00019, complete in this genome):
Step 1: Pyruvate => (S)-2-Acetolactate. (S)-2-Acetolactate + CO2 <=> 2 Pyruvate (R00226, EC 2.2.1.6). Catalysed by acetolactate synthase I/II/III large subunit: E3O41_05835; acetolactate synthase I/III small subunit: ilvN (E3O41_05840).
Step 2: (S)-2-Acetolactate <=> 3-Hydroxy-3-methyl-2-oxobutanoic acid (R05071, EC 1.1.1.86). Catalysed by ketol-acid reductoisomerase: ilvC (E3O41_05845).
Step 3: 3-Hydroxy-3-methyl-2-oxobutanoic acid <=> (R)-2,3-Dihydroxy-3-methylbutanoate. (R)-2,3-Dihydroxy-3-methylbutanoate + NADP+ <=> 3-Hydroxy-3-methyl-2-oxobutanoic acid + NADPH + H+ (R04440, EC 1.1.1.86). Catalysed by ketol-acid reductoisomerase: ilvC.
  Alternative to steps 2-3: (S)-2-Acetolactate => (R)-2,3-Dihydroxy-3-methylbutanoate. (R)-2,3-Dihydroxy-3-methylbutanoate + NADP+ <=> (S)-2-Acetolactate + NADPH + H+ (R04439, EC 1.1.1.86). Catalysed by ketol-acid reductoisomerase: ilvC.
Step 4: (R)-2,3-Dihydroxy-3-methylbutanoate => 3-Methyl-2-oxobutanoic acid. (R)-2,3-Dihydroxy-3-methylbutanoate <=> 3-Methyl-2-oxobutanoic acid + H2O (R04441, EC 4.2.1.9). Catalysed by dihydroxy-acid dehydratase: ilvD (E3O41_05830).
Step 5: 3-Methyl-2-oxobutanoic acid => L-Valine. L-Valine + 2-Oxoglutarate <=> 3-Methyl-2-oxobutanoic acid + L-Glutamate (R01214, EC 2.6.1.42). Catalysed by branched-chain amino acid aminotransferase: E3O41_08025.
Step 6: New starting compound: 2-Oxobutanoate => (S)-2-Aceto-2-hydroxybutanoate. Pyruvate + 2-Oxobutanoate <=> (S)-2-Aceto-2-hydroxybutanoate + CO2 (R08648, EC 2.2.1.6). Catalysed by acetolactate synthase I/II/III large subunit: E3O41_05835; acetolactate synthase I/III small subunit: ilvN.
Step 7: (S)-2-Aceto-2-hydroxybutanoate <=> (R)-3-Hydroxy-3-methyl-2-oxopentanoate (R05069, EC 1.1.1.86). Catalysed by ketol-acid reductoisomerase: ilvC.
Step 8: (R)-3-Hydroxy-3-methyl-2-oxopentanoate <=> (R)-2,3-Dihydroxy-3-methylpentanoate. (R)-2,3-Dihydroxy-3-methylpentanoate + NADP+ <=> (R)-3-Hydroxy-3-methyl-2-oxopentanoate + NADPH + H+ (R05068, EC 1.1.1.86). Catalysed by ketol-acid reductoisomerase: ilvC.
Step 9: (R)-2,3-Dihydroxy-3-methylpentanoate => (S)-3-Methyl-2-oxopentanoic acid. (R)-2,3-Dihydroxy-3-methylpentanoate <=> (S)-3-Methyl-2-oxopentanoic acid + H2O (R05070, EC 4.2.1.9). Catalysed by dihydroxy-acid dehydratase: ilvD.
Step 10: (S)-3-Methyl-2-oxopentanoic acid => L-Isoleucine. L-Isoleucine + 2-Oxoglutarate <=> (S)-3-Methyl-2-oxopentanoic acid + L-Glutamate (R02199, EC 2.6.1.42). Catalysed by branched-chain amino acid aminotransferase: E3O41_08025.

Leucine biosynthesis, 2-oxoisovalerate => 2-oxoisocaproate (module M00432, complete in this genome):
Step 1: 3-Methyl-2-oxobutanoic acid + Acetyl-CoA => alpha-Isopropylmalate. alpha-Isopropylmalate + CoA <=> Acetyl-CoA + 3-Methyl-2-oxobutanoic acid + H2O (R01213, EC 2.3.3.13). Catalysed by 2-isopropylmalate synthase: leuA (E3O41_07075).
Step 2: alpha-Isopropylmalate <=> (2R,3S)-3-Isopropylmalate. alpha-Isopropylmalate <=> 2-Isopropylmaleate + H2O (R03968, EC 4.2.1.33). Catalysed by 3-isopropylmalate/(R)-2-methylmalate dehydratase large subunit: leuC (E3O41_07960); 3-isopropylmalate/(R)-2-methylmalate dehydratase small subunit: leuD (E3O41_07955). Then: (2R,3S)-3-Isopropylmalate <=> 2-Isopropylmaleate + H2O (R04001, EC 4.2.1.33). Catalysed by 3-isopropylmalate/(R)-2-methylmalate dehydratase large subunit: leuC; 3-isopropylmalate/(R)-2-methylmalate dehydratase small subunit: leuD.
Step 3: (2R,3S)-3-Isopropylmalate => 4-Methyl-2-oxopentanoate. (2R,3S)-3-Isopropylmalate + NAD+ <=> (2S)-2-Isopropyl-3-oxosuccinate + NADH + H+ (R04426, EC 1.1.1.85). Catalysed by 3-isopropylmalate dehydrogenase: E3O41_08030. Then: 4-Methyl-2-oxopentanoate + CO2 <=> (2S)-2-Isopropyl-3-oxosuccinate (R01652). Non-enzymatic.

Isoleucine biosynthesis, pyruvate => 2-oxobutanoate (module M00535, partly present):
Step 1: Pyruvate => (R)-2-Methylmalate. Reaction R07399. No gene is listed for this step.
Step 2: (R)-2-Methylmalate => 2-Methylmaleate. (R)-2-Methylmalate <=> 2-Methylmaleate + H2O (R03896, EC 4.2.1.35). Catalysed by 3-isopropylmalate/(R)-2-methylmalate dehydratase large subunit: leuC; 3-isopropylmalate/(R)-2-methylmalate dehydratase small subunit: leuD.
Step 3: 2-Methylmaleate => D-erythro-3-Methylmalate. 2-Methylmaleate + H2O <=> D-erythro-3-Methylmalate (R03898, EC 4.2.1.35). Catalysed by 3-isopropylmalate/(R)-2-methylmalate dehydratase large subunit: leuC; 3-isopropylmalate/(R)-2-methylmalate dehydratase small subunit: leuD.
Step 4: D-erythro-3-Methylmalate => 2-Oxobutanoate. 2-Oxobutanoate + CO2 + NADH + H+ <=> D-erythro-3-Methylmalate + NAD+ (R00994, EC 1.1.1.85). Catalysed by 3-isopropylmalate dehydrogenase: E3O41_08030.

Further reactions:
  L-Threonine => 2-Oxobutanoate. L-Threonine <=> 2-Oxobutanoate + Ammonia (R00996, EC 4.3.1.19). Catalysed by threonine dehydratase: E3O41_05210.
  3-Methyl-2-oxobutanoic acid <=> L-Valine. L-Valine + Pyruvate <=> 3-Methyl-2-oxobutanoic acid + L-Alanine (R01215, EC 2.6.1.66). Catalysed by alanine-synthesizing transaminase: E3O41_09600.
  L-Leucine <=> 4-Methyl-2-oxopentanoate. L-Leucine + 2-Oxoglutarate <=> 4-Methyl-2-oxopentanoate + L-Glutamate (R01090, EC 2.6.1.42). Catalysed by branched-chain amino acid aminotransferase: E3O41_08025.

Modules complete in this genome:
  Valine/isoleucine biosynthesis, pyruvate => valine / 2-oxobutanoate => isoleucine (M00019)
  Isoleucine biosynthesis, threonine => 2-oxobutanoate => isoleucine (M00570)
  Leucine biosynthesis, 2-oxoisovalerate => 2-oxoisocaproate (M00432)
